# Oxidative phosphorylation - Actinomadura citrea
KEGG pathway acir00190
Organism: Actinomadura citrea (Prokaryotes > Bacteria > Actinomycetota > Actinomadura)
The steps and any description are KEGG's general ones. This genome's genes are matched to them by orthology.
Class: Metabolism > Energy metabolism

[Reactions]
  Succinate + Quinone => Fumarate + Hydroquinone. Quinone + Succinate <=> Hydroquinone + Fumarate (R02164, EC 1.3.5.1). Catalysed by succinate dehydrogenase flavoprotein subunit: OG979_10060, OG979_10215; succinate dehydrogenase iron-sulfur subunit: OG979_10065, OG979_10210; succinate dehydrogenase cytochrome b subunit: OG979_10055.
  Ubiquinone + NADH + H+ => Ubiquinol + NAD+. Ubiquinone + NADH + H+ + 4 H+ <=> Ubiquinol + NAD+ + 4 H+ (R11945, EC 7.1.1.2). Catalysed by NADH-quinone oxidoreductase subunit A: OG979_07210, OG979_21890, OG979_22160; NADH-quinone oxidoreductase subunit B: OG979_21895; NADH-quinone oxidoreductase subunit C: OG979_21900, OG979_22170; NADH-quinone oxidoreductase subunit D: OG979_21470, OG979_21905; NADH-quinone oxidoreductase subunit E: nuoE (OG979_21910); NADH-quinone oxidoreductase subunit F: nuoF (OG979_21915); NADH-quinone oxidoreductase subunit G: OG979_21920; NADH-quinone oxidoreductase subunit H: OG979_07200, nuoH (OG979_21925), OG979_22175; NADH-quinone oxidoreductase subunit I: nuoI (OG979_21930), OG979_22185; NADH-quinone oxidoreductase subunit J: OG979_07195, OG979_21935, OG979_22190; NADH-quinone oxidoreductase subunit K: nuoK (OG979_21940), nuoK (OG979_22195); NADH-quinone oxidoreductase subunit L: OG979_07185, nuoL (OG979_21945), OG979_22200; NADH-quinone oxidoreductase subunit M: OG979_07180, OG979_21950, OG979_22205; NADH-quinone oxidoreductase subunit N: OG979_07175, nuoN (OG979_21955), OG979_22210; NAD(P)H-quinone oxidoreductase subunit 4L: nuoK (OG979_07190).

[Other genes on the map]
  OG979_01355: FAD-dependent oxidoreductase [K03885; EC 1.6.5.9]
  OG979_03010: ubiquinol-cytochrome c reductase cytochrome b subunit [K03891; EC 7.1.1.8]
  ctaD (OG979_03015): cytochrome c oxidase subunit I [K02274; EC 7.1.1.9]
  OG979_04635: ubiquinol-cytochrome c reductase cytochrome b subunit [K03891; EC 7.1.1.8]
  OG979_04640: Rieske (2Fe-2S) protein [K03890; EC 7.1.1.8]
  OG979_04645: c-type cytochrome [K03889; EC 7.1.1.8]
  OG979_04650: heme-copper oxidase subunit III [K02276; EC 7.1.1.9]
  OG979_04740: cytochrome c oxidase subunit 4 [K27109; EC 7.1.1.9]
  ctaD (OG979_04745): cytochrome c oxidase subunit I [K02274; EC 7.1.1.9]
  coxB (OG979_04750): cytochrome c oxidase subunit II [K02275; EC 7.1.1.9]
  OG979_10885: NAD(P)/FAD-dependent oxidoreductase [K03885; EC 1.6.5.9]
  OG979_11835: FAD-dependent oxidoreductase [K03885; EC 1.6.5.9]
  OG979_13855: cytochrome b N-terminal domain-containing protein [K03891; EC 7.1.1.8]
  ppk2 (OG979_14940): polyphosphate kinase 2 [K22468; EC 2.7.4.34]
  OG979_16285: RNA degradosome polyphosphate kinase [K00937; EC 2.7.4.1]
  OG979_17890: FAD-dependent oxidoreductase [K03885; EC 1.6.5.9]
  OG979_18110: cytochrome ubiquinol oxidase subunit I [K00425; EC 7.1.1.7]
  cydB (OG979_18115): cytochrome d ubiquinol oxidase subunit II [K00426; EC 7.1.1.7]
  OG979_21410: inorganic diphosphatase [K01507; EC 3.6.1.1]
  atpB (OG979_25260): F0F1 ATP synthase subunit A [K02108]
  atpE (OG979_25265): ATP synthase F0 subunit C [K02110]
  OG979_25270: F-type H+-transporting ATPase subunit b [K02109]
  OG979_25275: F-type H+-transporting ATPase subunit delta [K02113]
  atpA (OG979_25280): F0F1 ATP synthase subunit alpha [K02111; EC 7.1.2.2, 7.2.2.1]
  OG979_25285: F-type H+-transporting ATPase subunit gamma [K02115]
  atpD (OG979_25290): F0F1 ATP synthase subunit beta [K02112; EC 7.1.2.2, 7.2.2.1]
  OG979_25295: F-type H+-transporting ATPase subunit epsilon [K02114]
  OG979_30295: NAD(P)/FAD-dependent oxidoreductase [K03885; EC 1.6.5.9]
  OG979_34055: ubiquinol-cytochrome c reductase cytochrome b subunit [K03891; EC 7.1.1.8]
  OG979_34180: inorganic diphosphatase [K01507; EC 3.6.1.1]
  OG979_37190: heme o synthase [K02257; EC 2.5.1.141]
  OG979_37200: COX15/CtaA family protein [K02259; EC 1.17.99.9]
  OG979_38620: cytochrome ubiquinol oxidase subunit I [K00425; EC 7.1.1.7]
  OG979_38625: cytochrome d ubiquinol oxidase subunit II [K00426; EC 7.1.1.7]

[Compounds on the reference map, across all species]
H2O; ATP; NAD+; NADH; Oxygen; ADP; Orthophosphate; Diphosphate; Succinate; H+; Fumarate; Triphosphate

[Modules complete in this genome]
  NADH:quinone oxidoreductase, prokaryotes (M00144)
  Cytochrome bc1 complex respiratory unit (M00151)
  Cytochrome c oxidase, prokaryotes (M00155)
  F-type ATPase, prokaryotes and chloroplasts (M00157)
